Organism: Drosophila melanogaster

Inferred computationally, by protein orthology, from the curated human pathway; names of forms and residue numbers follow that pathway's proteins.

Steps:

Step 1. Alpha-2A,alpha-2C Adrenergic Receptors bind adrenaline or noradrenaline
Inputs: ADR, NAd [extracellular region] + ADRA2A,C [plasma membrane]
Outputs: ADRA2A,C:ADR,NAd [plasma membrane]
Catalysed by: ADRA2A,C [plasma membrane], alpha2-adrenergic receptor activity
Where:
  ADR, NAd = any of ADR, NAd
  ADR = (R)-adrenaline(1+)
  NAd = (R)-noradrenaline(1+)
  ADRA2A,C = any of Homologues of ADRA2A, Oct-TyrR(1-462)
  Homologues of ADRA2A = any of Octalpha2R(1-465), Oct-TyrR(1-465)
  ADRA2A,C:ADR,NAd = complex of ADR, NAd, ADRA2A,C
Evidence (PubMed): 8277227, 18162464, 8778232, 17900700, 9760042, 7641683, 8997178, 14514350, 10948191

Genes (2): Oct-TyrR, Octalpha2R

These steps make up the pathway: Adrenaline,noradrenaline inhibits insulin secretion
Reactome R-DME-400042; GO: negative regulation of insulin secretion (GO:0046676)

Part of: Regulation of insulin secretion

Evidence (PubMed): 12684222, 10449730, 18162464, 17900700, 7641683, 8997178, 14514350